UMP biosynthesis via salvage pathway in Pararhodobacter aggregans

Class: Pyrimidine metabolism. Proteins placed by automatic annotation (unreviewed entries).

Sub-pathway: UMP from uracil
Step 1 of 1: uracil phosphoribosyltransferase (EC 2.4.2.9). Genes: upp (DDE23_17475, A0A2T7UP79)
  UMP + diphosphate = 5-phospho-alpha-D-ribose 1-diphosphate + uracil [RHEA:13017]
